EMBL GEMs Kribbella catacumbae DSM 19601: Carbohydrates and related molecules
Organism: Kribbella catacumbae DSM 19601
13 reactions and 9 genes.
The model file names no subsystems; reactions are grouped by the subsystem or pathway that their identifiers have in BiGG, VMH, KEGG or MetaCyc, so a group may be only a fragment of its pathway.

reaction | equation | compartment | EC | gene rule | PMID
ALDD3: Aldehyde dehydrogenase  propanal  NAD | H2O + NAD+ + Propanal => 2 H+ + NADH + Propionate (n-C3:0) | cytosol | - | WP_020388770.1 | -
ALDD31_1: Aldehyde dehydrogenase  aminoacetaldehyde  NAD | H2O + NAD+ + Aminoacetaldehyde => Glycine + H+ + NADH | cytosol | - | WP_020388770.1 | -
ALDD6: Aldehyde dehydrogenase  hexanal  NAD | H2O + NAD+ + Hexanal => 2 H+ + Hexanoate (n-C6:0) + NADH | cytosol | 1.2.1.3, 1.2.1.36, 1.2.1.48 | WP_020388770.1 | -
ARABRr: Arabinose reductase | L-Arabinose + H+ + NADPH <=> NADP+ + L Arabinitol | cytosol | 1.1.1.2, 1.1.1.21 | WP_026163271.1 | -
FORAMD | H2O + Formamide => Formate + Ammonium | cytosol | 3.5.1.49 | WP_020393092.1 | -
GLCRD_1: Glucarate dehydratase | D-Glucarate => H2O + 5 Dehydro 4 deoxy D glucarate | cytosol | 4.2.1.40 | WP_051084668.1 | -
GLCRAL_1: 5 dehydro 4 deoxyglucarate aldolase | 5 Dehydro 4 deoxy D glucarate => Pyruvate + 2 Hydroxy 3 oxopropanoate | cytosol | 4.1.2.20 | - | -
HOXPRx: 2 hydroxy 3 oxopropionate reductase  NAD | (R)-Glycerate + NAD+ <=> H+ + NADH + 2 Hydroxy 3 oxopropanoate | cytosol | 1.1.1, 1.1.1.60 | - | -
INSCR: Inositol catabolic reactions  lumped | ATP + 2-Inosose => ADP + Dihydroxyacetone phosphate + 2 H+ + Malonate semialdehyde | cytosol | - | - | -
LAAF: Alpha N arabinofuranosidase | 3 H2O + Alpha L Arabinan => 3 L-Arabinose | extracellular space | - | WP_020392270.1 or WP_051084676.1 | -
MCA: Methyl cis aconitase | 2-Methylcitrate <=> Methylisocitrate | cytosol | - | - | -
PGMT_B: B phosphoglucomutase | Beta D glucose 6 phosphate <=> Beta D Glucose 1 phosphate | cytosol | 5.4.2.6 | WP_020392643.1 | -
S6PG: Salicin 6 phosphate glucohydrolase | H2O + Salicin 6-phosphate => D-Glucose 6-phosphate + 2 Hydroxymethyl phenol | cytosol | 3.2.1.86 | WP_020386919.1 or WP_020391596.1 | -

Genes: WP_020388770.1, WP_026163271.1, WP_020393092.1, WP_051084668.1, WP_020392270.1, WP_051084676.1, WP_020392643.1, WP_020386919.1, WP_020391596.1